Organism: Ibidorhyncha struthersii. Proteins placed by automatic annotation (unreviewed entries).

Sub-pathway: S-adenosyl-L-methionine from L-methionine
Step 1 of 1: methionine adenosyltransferase (EC 2.5.1.6). Genes: Mat2a_1 (IBISTR_R12218, A0A7K7UCG2), Mat1a (IBISTR_R12699, A0A7K7UFD4)
  L-methionine + ATP + H2O = S-adenosyl-L-methionine + phosphate + diphosphate [RHEA:21080]

Not placed at a step:
Other members. Genes: Mat2b (IBISTR_R01593, A0A7K7TR03)

Pathway: S-adenosyl-L-methionine biosynthesis (amino-acid biosynthesis) in Ibidorhyncha struthersii.
